Lysine biosynthesis in Acidilobus saccharovorans 345-15
Subsystem of KBase model GCF_000144915.1, a genome-scale metabolic model of Acidilobus saccharovorans 345-15. It holds 5 reactions.
The model file names no subsystems; reactions are grouped by the subsystem or pathway that their identifiers have in BiGG, VMH, KEGG or MetaCyc, so a group may be only a fragment of its pathway.

1. rxn03012 (rxn03012_c0), EC 3.5.99.-
   L-2-Amino-6-oxopimelate → H2O + H+ + tetrahydrodipicolinate  (cytosol)

2. 2,3,4,5-Tetrahydrodipicolinate:NADP+ oxidoreductase (rxn02929_c0), EC 1.3.1.26
   NADPH + H+ + Dihydrodipicolinate → NADP + tetrahydrodipicolinate  (cytosol)

3. UDP-N-acetylmuramoyl-L-alanyl-D-glutamate:(L)-meso-2,6-diaminoheptanedioate gamma-ligase (ADP-forming) (rxn02011_c0), EC 6.3.2.13
   ATP + meso-2,6-Diaminopimelate + UDP-N-acetylmuramoyl-L-alanyl-D-glutamate → ADP + Phosphate + H+ + UDP-N-acetylmuramoyl-L-alanyl-D-gamma-glutamyl-meso-2-6-diaminopimelate  (cytosol)

4. UDP-N-acetylmuramoyl-L-alanyl-D-glutamyl-meso-2,6-diaminoheptanedioate:D-alanyl-D-alanine ligase(ADP-forming) (rxn03164_c0), EC 6.3.2.10, 6.3.2.15
   ATP + Ala-Ala + UDP-N-acetylmuramoyl-L-alanyl-D-gamma-glutamyl-meso-2-6-diaminopimelate → ADP + Phosphate + H+ + UDP-N-acetylmuramoyl-L-alanyl-D-glutamyl-6-carboxy-L-lysyl-D-alanyl- D-alanine  (cytosol)

5. L-2-Aminoadipate:2-oxoglutarate aminotransferase (rxn01423_c0), EC 2.6.1.39
   L-Glutamate + 2-Oxoadipate → 2-Oxoglutarate + L-2-Aminoadipate  (cytosol)